Organism: Natrarchaeobius oligotrophus. Proteins placed by automatic annotation (unreviewed entries).

Sub-pathway: L-ornithine and urea from L-arginine
Step 1 of 1: arginase (EC 3.5.3.1). Genes: rocF (EA472_12050, A0A3N6MG49)
  L-arginine + H2O = urea + L-ornithine [RHEA:20569]

Pathway: urea cycle (nitrogen metabolism) in Natrarchaeobius oligotrophus.
